L-isoleucine biosynthesis in Sinanaerobacter chloroacetimidivorans

Class: Amino-acid biosynthesis. Proteins placed by automatic annotation (unreviewed entries).

Sub-pathway: L-isoleucine from 2-oxobutanoate
Step 1 of 4: acetolactate synthase (EC 2.2.1.6). Genes: ilvB (KCX82_07055, A0A8J8B0H8), ilvN (KCX82_07060, A0A8J8B0X5), ilvN (KCX82_07065, A0A8J8B2V1), ilvB (KCX82_19770, A0A8J8B3V1)
  2 pyruvate + H(+) = (2S)-2-acetolactate + CO2 [RHEA:25249]
Step 2 of 4: ketol-acid reductoisomerase (NADP(+)) (EC 1.1.1.86); ketol-acid reductoisomerase [NAD(P)(+)] (EC 1.1.1.383). Genes: ilvC (KCX82_19775, A0A8J8B2R9)
  (2R)-2,3-dihydroxy-3-methylbutanoate + NADP(+) = (2S)-2-acetolactate + NADPH + H(+) [RHEA:22068]
  (2R,3R)-2,3-dihydroxy-3-methylpentanoate + NADP(+) = (S)-2-ethyl-2-hydroxy-3-oxobutanoate + NADPH + H(+) [RHEA:13493]
Step 3 of 4: dihydroxy-acid dehydratase (EC 4.2.1.9). Genes: ilvD (KCX82_06875, A0A8J7W1U3), ilvD (KCX82_14090, A0A8J7W4X6)
  (2R)-2,3-dihydroxy-3-methylbutanoate = 3-methyl-2-oxobutanoate + H2O [RHEA:24809]
  (2R,3R)-2,3-dihydroxy-3-methylpentanoate = (S)-3-methyl-2-oxopentanoate + H2O [RHEA:27694]
Step 4 of 4: branched-chain-amino-acid transaminase (EC 2.6.1.42). Genes: KCX82_07050 (A0A8J8B1D8)
  L-leucine + 2-oxoglutarate = 4-methyl-2-oxopentanoate + L-glutamate [RHEA:18321]
  L-valine + 2-oxoglutarate = 3-methyl-2-oxobutanoate + L-glutamate [RHEA:24813]
  L-isoleucine + 2-oxoglutarate = (S)-3-methyl-2-oxopentanoate + L-glutamate [RHEA:24801]
